# Porphyrin metabolism - Actinomyces howellii
KEGG pathway ahw00860
Organism: Actinomyces howellii (Prokaryotes > Bacteria > Actinomycetota > Actinomyces)
Derived from the reference map by orthology, which does not show that the pathway is active here.
Class: Metabolism > Metabolism of cofactors and vitamins

Heme biosynthesis, plants and bacteria, glutamate => heme (module M00121, partly present)
Step 1: L-Glutamate => L-Glutamyl-tRNA(Glu). tRNA(Glu) + L-Glutamate + ATP <=> L-Glutamyl-tRNA(Glu) + Diphosphate + AMP (R05578, EC 6.1.1.17). Catalysed by glutamyl-tRNA synthetase: gltX (NCTC11636_00042).
Step 2: L-Glutamyl-tRNA(Glu) => (S)-4-Amino-5-oxopentanoate. L-Glutamyl-tRNA(Glu) + NADPH + H+ <=> (S)-4-Amino-5-oxopentanoate + tRNA(Glu) + NADP+ (R04109, EC 1.2.1.70). Catalysed by glutamyl-tRNA reductase: hemA (NCTC11636_01884).
Step 3: (S)-4-Amino-5-oxopentanoate => 5-Aminolevulinate. 5-Aminolevulinate <=> (S)-4-Amino-5-oxopentanoate (R02272, EC 5.4.3.8). Catalysed by glutamate-1-semialdehyde 2,1-aminomutase: hemL (NCTC11636_01878).
Step 4: 5-Aminolevulinate => Porphobilinogen. 2 5-Aminolevulinate <=> Porphobilinogen + 2 H2O (R00036, EC 4.2.1.24). Catalysed by porphobilinogen synthase: hemB (NCTC11636_01879).
Step 5: Porphobilinogen => Hydroxymethylbilane. 4 Porphobilinogen + H2O <=> Hydroxymethylbilane + 4 Ammonia (R00084, EC 2.5.1.61). Catalysed by hydroxymethylbilane synthase: hemC (NCTC11636_01881).
Step 6: Hydroxymethylbilane => Uroporphyrinogen III. Hydroxymethylbilane <=> Uroporphyrinogen III + H2O (R03165, EC 4.2.1.75). Catalysed by uroporphyrinogen-III synthase: NCTC11636_01880.
Step 7: Uroporphyrinogen III => Coproporphyrinogen III. Uroporphyrinogen III <=> Coproporphyrinogen III + 4 CO2 (R03197, EC 4.1.1.37). Catalysed by uroporphyrinogen decarboxylase: hemE (NCTC11636_01883).
Step 8: Coproporphyrinogen III => Protoporphyrinogen IX. Reaction R03220 or R06895. No gene is listed for this step.
Step 9: Protoporphyrinogen IX => Protoporphyrin. Protoporphyrinogen IX + 3 Oxygen <=> Protoporphyrin + 3 Hydrogen peroxide (R03222, EC 1.3.3.4). Catalysed by protoporphyrinogen/coproporphyrinogen III oxidase: hemY (NCTC11636_01882). Alternatively: Protoporphyrinogen IX + 3 Quinone <=> Protoporphyrin + 3 Hydroquinone (R09489, EC 1.3.5.3). Catalysed by menaquinone-dependent protoporphyrinogen oxidase: NCTC11636_00672.
Step 10: Protoporphyrin => Heme. Protoporphyrin + Fe2+ <=> Heme + 2 H+ (R00310, EC 4.98.1.1). Catalysed by protoporphyrin/coproporphyrin ferrochelatase: hemH_1 (NCTC11636_00603), hemH_2 (NCTC11636_01885).

Heme biosynthesis, bacteria, glutamyl-tRNA => coproporphyrin III => heme (module M00926, partly present)
Step 1: L-Glutamyl-tRNA(Glu) => (S)-4-Amino-5-oxopentanoate. Reaction R04109 (hemA), as in step 2 of module M00121.
Step 2: (S)-4-Amino-5-oxopentanoate => 5-Aminolevulinate. Reaction R02272 (hemL), as in step 3 of module M00121.
Step 3: 5-Aminolevulinate => Porphobilinogen. Reaction R00036 (hemB), as in step 4 of module M00121.
Step 4: Porphobilinogen => Hydroxymethylbilane. Reaction R00084 (hemC), as in step 5 of module M00121.
Step 5: Hydroxymethylbilane => Uroporphyrinogen III. Reaction R03165 (NCTC11636_01880), as in step 6 of module M00121.
Step 6: Uroporphyrinogen III => Coproporphyrinogen III. Reaction R03197 (hemE), as in step 7 of module M00121.
Step 7: Coproporphyrinogen III => Coproporphyrin III. Coproporphyrinogen III + 3 Oxygen <=> Coproporphyrin III + 3 Hydrogen peroxide (R04178, EC 1.3.3.15). Catalysed by protoporphyrinogen/coproporphyrinogen III oxidase: hemY.
Step 8: Coproporphyrin III => Fe-coproporphyrin III. Fe-coproporphyrin III + 2 H+ <=> Coproporphyrin III + Fe2+ (R11329, EC 4.99.1.9). Catalysed by protoporphyrin/coproporphyrin ferrochelatase: hemH_1, hemH_2.
Step 9: Fe-coproporphyrin III => Heme. Reaction R11522. No gene is listed for this step.

Further reactions
  Uroporphyrinogen III => Precorrin 2. 2 S-Adenosyl-L-methionine + Uroporphyrinogen III <=> 2 S-Adenosyl-L-homocysteine + Precorrin 2 (R03194, EC 2.1.1.107). Catalysed by uroporphyrin-III C-methyltransferase: cysG (NCTC11636_00688).
  Uroporphyrinogen I => Coproporphyrinogen I. Uroporphyrinogen I <=> Coproporphyrinogen I + 4 CO2 (R04972, EC 4.1.1.37). Catalysed by uroporphyrinogen decarboxylase: hemE.
